Organism: Toxoplasma gondii VEG. Proteins placed by automatic annotation (unreviewed entries).

Other members. Genes: TGVEG_282230 (V4ZKP4)

Pathway: sulfate assimilation (sulfur metabolism) in Toxoplasma gondii VEG.
